Complex: Predicted complex BIRC2-INPP5J-NOB1-OTUD5
Organism: Homo sapiens
Complex Portal accession: CPX-26110

Components:
- BIRC2 (Baculoviral IAP repeat-containing protein 2, UniProt Q13490)
- INPP5J (Phosphatidylinositol 4,5-bisphosphate 5-phosphatase A, UniProt Q15735)
- OTUD5 (OTU domain-containing protein 5, UniProt Q96G74)
- NOB1 (RNA-binding protein NOB1, UniProt Q9ULX3)

Evidence: machine learning method evidence used in automatic assertion (ECO:0008004)